AGORA2 Eggerthella lenta MR1n12: Ubiquinone and other terpenoid-quinone biosynthesis
Organism: Eggerthella lenta MR1n12
24 reactions and 10 genes.

reaction | equation | compartment | EC | gene rule | PMID
Chorismate pyruvate lyase | chorismate → 4-hydroxybenzoate + Pyruvate | cytosol | 4.1.3.40 | - | -
Hydroxybenzoate octaprenyltransferase | 4-hydroxybenzoate + all-trans-Octaprenyl diphosphate → 3-Octaprenyl-4-hydroxybenzoate + Diphosphate | cytosol | 2.5.1.39 | - | -
Octaprenyl-hydroxybenzoate decarboxylase | 3-Octaprenyl-4-hydroxybenzoate + H+ → 2-Octaprenylphenol + CO2 | cytosol | 4.1.1.- | - | -
2-Octaprenylphenol hydroxylase (anaerobic) | 2-Octaprenylphenol + 2 ATP + 3 H2O + NAD+ → 2-Octaprenyl-6-hydroxyphenol + 2 ADP + 3 H+ + NADH + 2 phosphate | cytosol | - | - | -
2-octaprenyl-6-hydroxyphenol methylase | 2-Octaprenyl-6-hydroxyphenol + S-Adenosyl-L-methionine → 2-Octaprenyl-6-methoxyphenol + S-Adenosyl-L-homocysteine + H+ | cytosol | 2.1.1.222, 2.1.1.64 | - | -
2-octaprenyl-6-methoxyphenol hydroxylase (anaerobic) | 2-Octaprenyl-6-methoxyphenol + 2 ATP + 3 H2O + NAD+ → 2-Octaprenyl-6-methoxy-1,4-benzoquinol + 2 ADP + 3 H+ + NADH + 2 phosphate | cytosol | 1.14.13.- | - | -
2-Octaprenyl-6-methoxy-benzoquinol methylase | 2-Octaprenyl-6-methoxy-1,4-benzoquinol + S-Adenosyl-L-methionine → 2-Octaprenyl-3-methyl-6-methoxy- 1,4-benzoquinol + S-Adenosyl-L-homocysteine + H+ | cytosol | 2.1.1.201 | - | -
2-Octaprenyl-3-methyl-6-methoxy-1,4-benzoquinol hydroxylase (anaerobic) | 2-Octaprenyl-3-methyl-6-methoxy- 1,4-benzoquinol + 2 ATP + 3 H2O + NAD+ → 2-Octaprenyl-3-methyl-5-hydroxy-6-methoxy-1,4-benzoquinol + 2 ADP + 3 H+ + NADH + 2 phosphate | cytosol | 1.14.13.- | - | -
3-Dimethylubiquinonol 3-methyltransferase | 2-Octaprenyl-3-methyl-5-hydroxy-6-methoxy-1,4-benzoquinol + S-Adenosyl-L-methionine → S-Adenosyl-L-homocysteine + H+ + Ubiquinol-8 | cytosol | 2.1.1.64 | - | -
S-adenosylmethione,2-demthylmenaquinone methyltransferase (menaquinone 7) | S-Adenosyl-L-homocysteine + Menaquinol 7 + NADP+ → 2-Demethylmenaquinone 7 + S-Adenosyl-L-methionine + NADPH | cytosol | - | - | -
1,4-dihydroxy-2-naphthoate polyprenyltransferase | 2-Demethylmenaquinone 7 + CO2 + NADH + Diphosphate → 1,4-Dihydroxy-2-naphthoate + all-trans-Heptaprenyl diphosphate + NAD+ | cytosol | 2.5.1.74 | - | -
1,4-dihydroxy-2-naphthoate octaprenyltransferase | 1,4-Dihydroxy-2-naphthoate + all-trans-Octaprenyl diphosphate → 2-Demethylmenaquinone 8 + CO2 + H+ + Diphosphate | cytosol | - | - | -
S-adenosylmethione:2-demthylmenaquinone methyltransferase (menaquinone 8) | 2-Demethylmenaquinone 8 + S-Adenosyl-L-methionine ⇌ S-Adenosyl-L-homocysteine + H+ + Menaquinone 8 | cytosol | - | - | -
1,4-dihydroxy-2-naphthoate octaprenyltransferase | 1,4-Dihydroxy-2-naphthoate + H+ + all-trans-Octaprenyl diphosphate → 2-Demethylmenaquinol 8 + CO2 + Diphosphate | cytosol | 2.5.1.74 | - | -
S-adenosylmethione:2-demthylmenaquinole methyltransferase (menaquinone 8) | 2-Demethylmenaquinol 8 + S-Adenosyl-L-methionine → S-Adenosyl-L-homocysteine + H+ + Menaquinol 8 | cytosol | 2.1.1.163 | - | -
2 succinyl 6 hydroxy 2 4 cyclohexadiene 1 carboxylate synthase | 2-Oxoglutarate + H+ + Isochorismate ⇌ 2-Succinyl-6-hydroxy-2,4-cyclohexadiene-1-carboxylate + CO2 + Pyruvate | cytosol | 4.2.99.20, 2.2.1.9 | - | -
O-succinylbenzoate-CoA synthase | 2-Succinyl-6-hydroxy-2,4-cyclohexadiene-1-carboxylate → H2O + o-Succinylbenzoate | cytosol | 4.2.1.- | - | -
o-succinylbenzoate-CoA ligase | ATP + CoA + o-Succinylbenzoate → AMP + Diphosphate + O-Succinylbenzoyl-CoA | cytosol | 6.2.1.26 | Eggerthella_lenta_MR1n12.CDS.389 or Eggerthella_lenta_MR1n12.CDS.389_CDS | -
1,4-dihydroxy-2-naphthoyl-CoA synthase | H+ + O-Succinylbenzoyl-CoA → 1,4-Dihydroxy-2-naphthoyl-CoA + H2O | cytosol | - | Eggerthella_lenta_MR1n12.CDS.390 or Eggerthella_lenta_MR1n12.CDS.390_CDS | -
1,4-dihydroxy-2-naphthoyl-CoA hydrolase | 1,4-Dihydroxy-2-naphthoyl-CoA + H2O → CoA + 1,4-Dihydroxy-2-naphthoate + H+ | cytosol | - | - | -
naphthoate synthase | O-Succinylbenzoyl-CoA → CoA + 1,4-Dihydroxy-2-naphthoate | cytosol | 4.1.3.36 | Eggerthella_lenta_MR1n12.CDS.390 or Eggerthella_lenta_MR1n12.CDS.390_CDS | -
isochorismate synthase | chorismate ⇌ Isochorismate | cytosol | 5.4.99.6 | (Eggerthella_lenta_MR1n12.CDS.395 or Eggerthella_lenta_MR1n12.CDS.395_CDS) or (Eggerthella_lenta_MR1n12.CDS.395_CDS or Eggerthella_lenta_MR1n12.CDS.395) or (Eggerthella_lenta_MR1n12.CDS.395_CDS or Eggerthella_lenta_MR1n12.CDS.395) | -
2-succinyl-5-enolpyruvyl-6-hydroxy-3-cyclohexene-1-carboxylic-acid synthase | 2-Oxoglutarate + H+ + Isochorismate → 2-Succinyl-5-enolpyruvyl-6-hydroxy-3-cyclohexene-1-carboxylate + CO2 | cytosol | 2.2.1.9 | Eggerthella_lenta_MR1n12.CDS.394_CDS or Eggerthella_lenta_MR1n12.CDS.394 | -
2-succinyl-6-hydroxy-2,4-cyclohexadiene-1-carboxylate synthase | 2-Succinyl-5-enolpyruvyl-6-hydroxy-3-cyclohexene-1-carboxylate → 2-Succinyl-6-hydroxy-2,4-cyclohexadiene-1-carboxylate + Pyruvate | cytosol | 4.2.99.20 | Eggerthella_lenta_MR1n12.CDS.393_CDS or Eggerthella_lenta_MR1n12.CDS.393 | -

Genes: Eggerthella_lenta_MR1n12.CDS.390, Eggerthella_lenta_MR1n12.CDS.390_CDS, Eggerthella_lenta_MR1n12.CDS.395, Eggerthella_lenta_MR1n12.CDS.395_CDS, Eggerthella_lenta_MR1n12.CDS.394_CDS, Eggerthella_lenta_MR1n12.CDS.394, Eggerthella_lenta_MR1n12.CDS.393_CDS, Eggerthella_lenta_MR1n12.CDS.393, Eggerthella_lenta_MR1n12.CDS.389, Eggerthella_lenta_MR1n12.CDS.389_CDS